Organism: Musa acuminata
Source: MapMan bin assignment (PLAZA 5.0)

Genes assigned to this bin (2):
- Ma11_g04390
- Ma11_g14870

MapMan bin: Protein homeostasis > autophagy > phagophore expansion > ATG8-phosphatidylethanolamine conjugation system > ATG8-conjugation E2 protein (ATG3)
Identifier: 19.3.3.4.3
Parent bin: Protein homeostasis > autophagy > phagophore expansion > ATG8-phosphatidylethanolamine conjugation system
